# Fatty acid biosynthesis - Streptomyces graminofaciens
KEGG pathway sgrf00061
Organism: Streptomyces graminofaciens (Prokaryotes > Bacteria > Actinomycetota > Streptomyces)
Genes are placed on KEGG's reference pathway by orthology. The organism may not use every step.
Class: Metabolism > Lipid metabolism

[Fatty acid biosynthesis, initiation (module M00082, partly present)]
1) Acetyl-CoA <=> Malonyl-CoA. ATP + Acetyl-CoA + HCO3- <=> ADP + Orthophosphate + Malonyl-CoA (R00742, EC 6.4.1.2). Catalysed by acetyl-CoA carboxylase, biotin carboxylase subunit: SGFS_009580; acetyl-CoA carboxylase biotin carboxyl carrier protein: SGFS_009570; acetyl-CoA/propionyl-CoA/long-chain acyl-CoA carboxylase, biotin carboxylase, biotin carboxyl carrier protein: SGFS_046760.
2) Malonyl-CoA => Malonyl-[acyl-carrier protein]. Malonyl-CoA + Acyl-carrier protein <=> CoA + Malonyl-[acyl-carrier protein] (R01626, EC 2.3.1.39). Catalysed by [acyl-carrier-protein] S-malonyltransferase: SGFS_014310, SGFS_103090, SGFS_080520.
3) From the substrate of step 1: Acetyl-CoA => Acetyl-[acyl-carrier protein]. Reaction R01624. No gene is listed for this step.
4) Acetyl-[acyl-carrier protein] + Malonyl-[acyl-carrier protein] => Acetoacetyl-[acp]. Acetyl-[acyl-carrier protein] + Malonyl-[acyl-carrier protein] <=> Acetoacetyl-[acp] + CO2 + Acyl-carrier protein (R04355, EC 2.3.1.179). Catalysed by 3-oxoacyl-[acyl-carrier-protein] synthase II: SGFS_006290, SGFS_035590, SGFS_080490, SGFS_081330, SGFS_087200.
* Alternative to steps 3-4: Acetyl-CoA + Malonyl-[acyl-carrier protein] => Acetoacetyl-[acp]. Acetyl-CoA + Malonyl-[acyl-carrier protein] <=> Acetoacetyl-[acp] + CoA + CO2 (R10707, EC 2.3.1.180). Catalysed by 3-oxoacyl-[acyl-carrier-protein] synthase III: SGFS_029270, SGFS_035430, SGFS_035440, SGFS_040980, SGFS_080510, SGFS_084400, SGFS_084440.

[Further reactions]
* Acetoacetyl-[acp] <=> (3R)-3-Hydroxybutanoyl-[acyl-carrier protein]. (3R)-3-Hydroxybutanoyl-[acyl-carrier protein] + NADP+ <=> Acetoacetyl-[acp] + NADPH + H+ (R04533, EC 1.1.1.100). Catalysed by 3-oxoacyl-[acyl-carrier protein] reductase: SGFS_094470, SGFS_099250, SGFS_017230, SGFS_023170, SGFS_037900, SGFS_040880, SGFS_040900, SGFS_079700, SGFS_079810, SGFS_085830, SGFS_087120, SGFS_088530, SGFS_088860.
* But-2-enoyl-[acyl-carrier protein] <=> Butyryl-[acp]. Butyryl-[acp] + NAD+ <=> But-2-enoyl-[acyl-carrier protein] + NADH + H+ (R04429, EC 1.3.1.9). Catalysed by enoyl-[acyl-carrier protein] reductase / trans-2-enoyl-CoA reductase (NAD+): SGFS_035560.
* Butyryl-[acp] + Malonyl-[acyl-carrier protein] => 3-Oxohexanoyl-[acp]. Butyryl-[acp] + Malonyl-[acyl-carrier protein] <=> 3-Oxohexanoyl-[acp] + CO2 + Acyl-carrier protein (R04952, EC 2.3.1.179). Catalysed by 3-oxoacyl-[acyl-carrier-protein] synthase II: SGFS_006290, SGFS_035590, SGFS_080490, SGFS_081330, SGFS_087200.
* 3-Oxohexanoyl-[acp] <=> (3R)-3-Hydroxyhexanoyl-[acyl-carrier protein]. (3R)-3-Hydroxyhexanoyl-[acyl-carrier protein] + NADP+ <=> 3-Oxohexanoyl-[acp] + NADPH + H+ (R04953, EC 1.1.1.100). Catalysed by 3-oxoacyl-[acyl-carrier protein] reductase: SGFS_094470, SGFS_099250, SGFS_017230, SGFS_023170, SGFS_037900, SGFS_040880, SGFS_040900, SGFS_079700, SGFS_079810, SGFS_085830, SGFS_087120, SGFS_088530, SGFS_088860.
* trans-Hex-2-enoyl-[acp] <=> Hexanoyl-[acp]. Hexanoyl-[acp] + NAD+ <=> trans-Hex-2-enoyl-[acp] + NADH + H+ (R04955, EC 1.3.1.9). Catalysed by enoyl-[acyl-carrier protein] reductase / trans-2-enoyl-CoA reductase (NAD+): SGFS_035560.
* Hexanoyl-[acp] + Malonyl-[acyl-carrier protein] => 3-Oxooctanoyl-[acp]. Hexanoyl-[acp] + Malonyl-[acyl-carrier protein] <=> 3-Oxooctanoyl-[acp] + CO2 + Acyl-carrier protein (R04957, EC 2.3.1.179). Catalysed by 3-oxoacyl-[acyl-carrier-protein] synthase II: SGFS_006290, SGFS_035590, SGFS_080490, SGFS_081330, SGFS_087200.
* 3-Oxooctanoyl-[acp] <=> (3R)-3-Hydroxyoctanoyl-[acyl-carrier protein]. (3R)-3-Hydroxyoctanoyl-[acyl-carrier protein] + NADP+ <=> 3-Oxooctanoyl-[acp] + NADPH + H+ (R04536, EC 1.1.1.100). Catalysed by 3-oxoacyl-[acyl-carrier protein] reductase: SGFS_094470, SGFS_099250, SGFS_017230, SGFS_023170, SGFS_037900, SGFS_040880, SGFS_040900, SGFS_079700, SGFS_079810, SGFS_085830, SGFS_087120, SGFS_088530, SGFS_088860.
* trans-Oct-2-enoyl-[acp] <=> Octanoyl-[acp]. Octanoyl-[acp] + NAD+ <=> trans-Oct-2-enoyl-[acp] + NADH + H+ (R04958, EC 1.3.1.9). Catalysed by enoyl-[acyl-carrier protein] reductase / trans-2-enoyl-CoA reductase (NAD+): SGFS_035560.
* Octanoyl-[acp] + Malonyl-[acyl-carrier protein] => 3-Oxodecanoyl-[acp]. Octanoyl-[acp] + Malonyl-[acyl-carrier protein] <=> 3-Oxodecanoyl-[acp] + CO2 + Acyl-carrier protein (R04960, EC 2.3.1.179). Catalysed by 3-oxoacyl-[acyl-carrier-protein] synthase II: SGFS_006290, SGFS_035590, SGFS_080490, SGFS_081330, SGFS_087200.
* 3-Oxodecanoyl-[acp] <=> (3R)-3-Hydroxydecanoyl-[acyl-carrier protein]. (3R)-3-Hydroxydecanoyl-[acyl-carrier protein] + NADP+ <=> 3-Oxodecanoyl-[acp] + NADPH (R04534, EC 1.1.1.100). Catalysed by 3-oxoacyl-[acyl-carrier protein] reductase: SGFS_094470, SGFS_099250, SGFS_017230, SGFS_023170, SGFS_037900, SGFS_040880, SGFS_040900, SGFS_079700, SGFS_079810, SGFS_085830, SGFS_087120, SGFS_088530, SGFS_088860.
* trans-Dec-2-enoyl-[acp] <=> Decanoyl-[acp]. Decanoyl-[acp] + NAD+ <=> trans-Dec-2-enoyl-[acp] + NADH + H+ (R04961, EC 1.3.1.9). Catalysed by enoyl-[acyl-carrier protein] reductase / trans-2-enoyl-CoA reductase (NAD+): SGFS_035560.
* Decanoyl-[acp] + Malonyl-[acyl-carrier protein] => 3-Oxododecanoyl-[acp]. Decanoyl-[acp] + Malonyl-[acyl-carrier protein] <=> 3-Oxododecanoyl-[acp] + CO2 + Acyl-carrier protein (R04963, EC 2.3.1.179). Catalysed by 3-oxoacyl-[acyl-carrier-protein] synthase II: SGFS_006290, SGFS_035590, SGFS_080490, SGFS_081330, SGFS_087200.
* 3-Oxododecanoyl-[acp] <=> (3R)-3-Hydroxydodecanoyl-[acyl-carrier protein]. (3R)-3-Hydroxydodecanoyl-[acyl-carrier protein] + NADP+ <=> 3-Oxododecanoyl-[acp] + NADPH + H+ (R04964, EC 1.1.1.100). Catalysed by 3-oxoacyl-[acyl-carrier protein] reductase: SGFS_094470, SGFS_099250, SGFS_017230, SGFS_023170, SGFS_037900, SGFS_040880, SGFS_040900, SGFS_079700, SGFS_079810, SGFS_085830, SGFS_087120, SGFS_088530, SGFS_088860.
* trans-Dodec-2-enoyl-[acp] <=> Dodecanoyl-[acyl-carrier protein]. Dodecanoyl-[acyl-carrier protein] + NAD+ <=> trans-Dodec-2-enoyl-[acp] + NADH + H+ (R04724, EC 1.3.1.9). Catalysed by enoyl-[acyl-carrier protein] reductase / trans-2-enoyl-CoA reductase (NAD+): SGFS_035560.
* Dodecanoyl-[acyl-carrier protein] + Malonyl-[acyl-carrier protein] => 3-Oxotetradecanoyl-[acp]. Dodecanoyl-[acyl-carrier protein] + Malonyl-[acyl-carrier protein] <=> 3-Oxotetradecanoyl-[acp] + CO2 + Acyl-carrier protein (R04726, EC 2.3.1.179). Catalysed by 3-oxoacyl-[acyl-carrier-protein] synthase II: SGFS_006290, SGFS_035590, SGFS_080490, SGFS_081330, SGFS_087200.
* 3-Oxotetradecanoyl-[acp] <=> (3R)-3-Hydroxytetradecanoyl-[acyl-carrier protein]. (3R)-3-Hydroxytetradecanoyl-[acyl-carrier protein] + NADP+ <=> 3-Oxotetradecanoyl-[acp] + NADPH + H+ (R04566, EC 1.1.1.100). Catalysed by 3-oxoacyl-[acyl-carrier protein] reductase: SGFS_094470, SGFS_099250, SGFS_017230, SGFS_023170, SGFS_037900, SGFS_040880, SGFS_040900, SGFS_079700, SGFS_079810, SGFS_085830, SGFS_087120, SGFS_088530, SGFS_088860.
* trans-Tetradec-2-enoyl-[acp] <=> Tetradecanoyl-[acp]. Tetradecanoyl-[acp] + NAD+ <=> trans-Tetradec-2-enoyl-[acp] + NADH + H+ (R04966, EC 1.3.1.9). Catalysed by enoyl-[acyl-carrier protein] reductase / trans-2-enoyl-CoA reductase (NAD+): SGFS_035560.
* Tetradecanoyl-[acp] + Malonyl-[acyl-carrier protein] => 3-Oxohexadecanoyl-[acp]. Tetradecanoyl-[acp] + Malonyl-[acyl-carrier protein] <=> 3-Oxohexadecanoyl-[acp] + CO2 + Acyl-carrier protein (R04968, EC 2.3.1.179). Catalysed by 3-oxoacyl-[acyl-carrier-protein] synthase II: SGFS_006290, SGFS_035590, SGFS_080490, SGFS_081330, SGFS_087200.
* 3-Oxohexadecanoyl-[acp] <=> (3R)-3-Hydroxypalmitoyl-[acyl-carrier protein]. (3R)-3-Hydroxypalmitoyl-[acyl-carrier protein] + NADP+ <=> 3-Oxohexadecanoyl-[acp] + NADPH + H+ (R04543, EC 1.1.1.100). Catalysed by 3-oxoacyl-[acyl-carrier protein] reductase: SGFS_094470, SGFS_099250, SGFS_017230, SGFS_023170, SGFS_037900, SGFS_040880, SGFS_040900, SGFS_079700, SGFS_079810, SGFS_085830, SGFS_087120, SGFS_088530, SGFS_088860.
* trans-Hexadec-2-enoyl-[acp] <=> Hexadecanoyl-[acp]. Hexadecanoyl-[acp] + NAD+ <=> trans-Hexadec-2-enoyl-[acp] + NADH + H+ (R04969, EC 1.3.1.9). Catalysed by enoyl-[acyl-carrier protein] reductase / trans-2-enoyl-CoA reductase (NAD+): SGFS_035560.
* Hexadecanoic acid => Palmitoyl-CoA. ATP + Hexadecanoic acid + CoA <=> AMP + Palmitoyl-CoA + Diphosphate (R01280, EC 6.2.1.3). Catalysed by long-chain-fatty-acid---CoA ligase: SGFS_098000, SGFS_098700, SGFS_008850, SGFS_029370, SGFS_031150, SGFS_070210, SGFS_075100, SGFS_077200, SGFS_077460, SGFS_084650, SGFS_010200, SGFS_102650.
* Acyl-[acyl-carrier protein] + Malonyl-[acyl-carrier protein] => 3-Oxoacyl-[acyl-carrier protein]. Acyl-[acyl-carrier protein] + Malonyl-[acyl-carrier protein] <=> 3-Oxoacyl-[acyl-carrier protein] + CO2 + Acyl-carrier protein (R02768, EC 2.3.1.179). Catalysed by 3-oxoacyl-[acyl-carrier-protein] synthase II: SGFS_006290, SGFS_035590, SGFS_080490, SGFS_081330, SGFS_087200.
* 3-Oxoacyl-[acyl-carrier protein] <=> (3R)-3-Hydroxyacyl-[acyl-carrier protein]. (3R)-3-Hydroxyacyl-[acyl-carrier protein] + NADP+ <=> 3-Oxoacyl-[acyl-carrier protein] + NADPH + H+ (R02767, EC 1.1.1.100). Catalysed by 3-oxoacyl-[acyl-carrier protein] reductase: SGFS_094470, SGFS_099250, SGFS_017230, SGFS_023170, SGFS_037900, SGFS_040880, SGFS_040900, SGFS_079700, SGFS_079810, SGFS_085830, SGFS_087120, SGFS_088530, SGFS_088860.
* trans-2,3-Dehydroacyl-[acyl-carrier protein] <=> Acyl-[acyl-carrier protein]. Acyl-[acyl-carrier protein] + NAD+ <=> trans-2,3-Dehydroacyl-[acyl-carrier protein] + NADH + H+ (R01403, EC 1.3.1.9). Catalysed by enoyl-[acyl-carrier protein] reductase / trans-2-enoyl-CoA reductase (NAD+): SGFS_035560.
* Hexadecanoyl-[acp] + Malonyl-[acyl-carrier protein] => 3-Oxostearoyl-[acp]. Hexadecanoyl-[acp] + Malonyl-[acyl-carrier protein] <=> 3-Oxostearoyl-[acp] + Acyl-carrier protein + CO2 (R07762, EC 2.3.1.179). Catalysed by 3-oxoacyl-[acyl-carrier-protein] synthase II: SGFS_006290, SGFS_035590, SGFS_080490, SGFS_081330, SGFS_087200.
* 3-Oxostearoyl-[acp] <=> (3R)-3-Hydroxyoctadecanoyl-[acyl-carrier protein]. 3-Oxostearoyl-[acp] + NADPH + H+ <=> (3R)-3-Hydroxyoctadecanoyl-[acyl-carrier protein] + NADP+ (R07763, EC 1.1.1.100). Catalysed by 3-oxoacyl-[acyl-carrier protein] reductase: SGFS_094470, SGFS_099250, SGFS_017230, SGFS_023170, SGFS_037900, SGFS_040880, SGFS_040900, SGFS_079700, SGFS_079810, SGFS_085830, SGFS_087120, SGFS_088530, SGFS_088860.
* Octadecanoyl-[acyl-carrier protein] => Oleoyl-[acyl-carrier protein]. Octadecanoyl-[acyl-carrier protein] + 2 Reduced ferredoxin + Oxygen + 2 H+ <=> Oleoyl-[acyl-carrier protein] + 2 Oxidized ferredoxin + 2 H2O (R03370, EC 1.14.19.2). Catalysed by acyl-[acyl-carrier protein] desaturase: SGFS_027130.
* Hexadecanoyl-[acp] => Hexadecenoyl-[acyl-carrier protein]. Hexadecanoyl-[acp] + 2 Reduced ferredoxin + Oxygen + 2 H+ <=> Hexadecenoyl-[acyl-carrier protein] + 2 Oxidized ferredoxin + 2 H2O (R08161, EC 1.14.19.2). Catalysed by acyl-[acyl-carrier protein] desaturase: SGFS_027130.
* Long-chain fatty acid => Long-chain acyl-CoA. ATP + Long-chain fatty acid + CoA <=> AMP + Diphosphate + Long-chain acyl-CoA (R00390, EC 6.2.1.3). Catalysed by long-chain-fatty-acid---CoA ligase: SGFS_098000, SGFS_098700, SGFS_008850, SGFS_029370, SGFS_031150, SGFS_070210, SGFS_075100, SGFS_077200, SGFS_077460, SGFS_084650, SGFS_010200, SGFS_102650.

[Other genes on the map]
* SGFS_017250: hypothetical protein [K02078]
* SGFS_035570: hypothetical protein [K02078]
* SGFS_080500: Acyl carrier protein [K02078]
* SGFS_081340: hypothetical protein [K02078]
* SGFS_084390: hypothetical protein [K02078]
* SGFS_087220: uncharacterized protein [K02078]

[Modules complete in this genome]
* beta-Oxidation, acyl-CoA synthesis (M00086)
